Pathway: Pentose phosphate pathway - Isoptericola halotolerans
KEGG pathway iha00030
Organism: Isoptericola halotolerans (Prokaryotes > Bacteria > Actinomycetota > Isoptericola)
Projected from a reference pathway through KEGG orthologs, so not all of it need apply to this organism.
Only part of this genome's gene assignments is listed here.
Class: Metabolism > Carbohydrate metabolism

## Pentose phosphate pathway, oxidative phase, glucose-6P => ribulose-5P (module M00006, complete in this genome)
1. beta-D-Glucose 6-phosphate => D-Glucono-1,5-lactone 6-phosphate. beta-D-Glucose 6-phosphate + NADP+ <=> D-Glucono-1,5-lactone 6-phosphate + NADPH + H+ (R02736, EC 1.1.1.363, 1.1.1.49). Catalysed by glucose-6-phosphate 1-dehydrogenase: zwf (UQW22_15145). Alternatively: beta-D-Glucose 6-phosphate + NAD+ <=> D-Glucono-1,5-lactone 6-phosphate + NADH + H+ (R10907, EC 1.1.1.363). Catalysed by glucose-6-phosphate 1-dehydrogenase: zwf.
2. D-Glucono-1,5-lactone 6-phosphate => 6-Phospho-D-gluconate. D-Glucono-1,5-lactone 6-phosphate + H2O <=> 6-Phospho-D-gluconate (R02035, EC 3.1.1.31). Catalysed by 6-phosphogluconolactonase: pgl (UQW22_15155).
3. 6-Phospho-D-gluconate => D-Ribulose 5-phosphate. 6-Phospho-D-gluconate + NADP+ <=> D-Ribulose 5-phosphate + CO2 + NADPH + H+ (R01528, EC 1.1.1.44). Catalysed by 6-phosphogluconate dehydrogenase: gnd (UQW22_05615), gndA (UQW22_13905). Alternatively: 6-Phospho-D-gluconate + NAD+ <=> D-Ribulose 5-phosphate + CO2 + NADH + H+ (R10221, EC 1.1.1.343). Catalysed by 6-phosphogluconate dehydrogenase: gnd, gndA.

## Pentose phosphate pathway, non-oxidative phase, fructose-6P => ribose-5P (module M00007, complete in this genome)
1. D-Fructose 6-phosphate + D-Glyceraldehyde 3-phosphate <=> D-Erythrose 4-phosphate + D-Xylulose 5-phosphate (R01067, EC 2.2.1.1). Catalysed by transketolase: tkt (UQW22_15135).
2. D-Erythrose 4-phosphate + D-Fructose 6-phosphate <=> Sedoheptulose 7-phosphate + D-Glyceraldehyde 3-phosphate. Sedoheptulose 7-phosphate + D-Glyceraldehyde 3-phosphate <=> D-Erythrose 4-phosphate + D-Fructose 6-phosphate (R08575, EC 2.2.1.2). Catalysed by transaldolase: tal (UQW22_15140).
3. Sedoheptulose 7-phosphate + D-Glyceraldehyde 3-phosphate <=> D-Ribose 5-phosphate + D-Xylulose 5-phosphate (R01641, EC 2.2.1.1). Catalysed by transketolase: tkt.
4. D-Xylulose 5-phosphate <=> D-Ribulose 5-phosphate. D-Ribulose 5-phosphate <=> D-Xylulose 5-phosphate (R01529, EC 5.1.3.1). Catalysed by ribulose-phosphate 3-epimerase: rpe (UQW22_14505).
5. D-Ribulose 5-phosphate <=> D-Ribose 5-phosphate. Reaction R01056.

## Pentose phosphate pathway (Pentose phosphate cycle) (module M00004, partly present)
1. beta-D-Glucose 6-phosphate => D-Glucono-1,5-lactone 6-phosphate. Reaction R02736 (zwf), as in step 1 of module M00006. Alternatively: Reaction R10907 (zwf), as in step 1 of module M00006.
2. D-Glucono-1,5-lactone 6-phosphate => 6-Phospho-D-gluconate. Reaction R02035 (pgl), as in step 2 of module M00006.
3. 6-Phospho-D-gluconate => D-Ribulose 5-phosphate. Reaction R01528 (gnd, gndA), as in step 3 of module M00006. Alternatively: Reaction R10221 (gnd, gndA), as in step 3 of module M00006.
4. D-Ribulose 5-phosphate <=> D-Xylulose 5-phosphate. Reaction R01529 (rpe), as in step 4 of module M00007.
5. From the product of step 3: D-Ribulose 5-phosphate <=> D-Ribose 5-phosphate. Reaction R01056.
6. D-Ribose 5-phosphate + D-Xylulose 5-phosphate <=> Sedoheptulose 7-phosphate + D-Glyceraldehyde 3-phosphate. Reaction R01641 (tkt), as in step 3 of module M00007.
7. Sedoheptulose 7-phosphate + D-Glyceraldehyde 3-phosphate <=> D-Erythrose 4-phosphate + D-Fructose 6-phosphate. Reaction R08575 (tal), as in step 2 of module M00007.
8. D-Erythrose 4-phosphate + D-Xylulose 5-phosphate <=> D-Fructose 6-phosphate + D-Glyceraldehyde 3-phosphate. Reaction R01067 (tkt), as in step 1 of module M00007.
9. D-Fructose 6-phosphate <=> alpha-D-Glucose 6-phosphate. alpha-D-Glucose 6-phosphate <=> D-Fructose 6-phosphate (R13199, EC 5.3.1.9). Catalysed by glucose-6-phosphate isomerase: pgi (UQW22_07435).
10. alpha-D-Glucose 6-phosphate <=> beta-D-Glucose 6-phosphate (R02739, EC 5.3.1.9). Catalysed by glucose-6-phosphate isomerase: pgi.

## Further reactions
* D-Fructose 1,6-bisphosphate <=> D-Glyceraldehyde 3-phosphate. D-Fructose 1,6-bisphosphate <=> Glycerone phosphate + D-Glyceraldehyde 3-phosphate (R01068, EC 4.1.2.13). Catalysed by fructose-bisphosphate aldolase, class II: fbaA (UQW22_03035).
* 2-Dehydro-3-deoxy-6-phospho-D-gluconate <=> D-Glyceraldehyde 3-phosphate + Pyruvate (R05605, EC 4.1.2.14). Catalysed by 2-dehydro-3-deoxyphosphogluconate aldolase / (4S)-4-hydroxy-2-oxoglutarate aldolase: eda (UQW22_02105).
* D-Ribose 5-phosphate <=> 5-Phospho-alpha-D-ribose 1-diphosphate. ATP + D-Ribose 5-phosphate <=> AMP + 5-Phospho-alpha-D-ribose 1-diphosphate (R01049, EC 2.7.6.1). Catalysed by ribose-phosphate pyrophosphokinase: UQW22_09610.
* alpha-D-Glucose 6-phosphate <=> beta-D-Fructose 6-phosphate (R02740, EC 5.3.1.9). Catalysed by glucose-6-phosphate isomerase: pgi.
* alpha-D-Ribose 1-phosphate <=> D-Ribose 5-phosphate (R01057, EC 5.4.2.2). Catalysed by phosphoglucomutase: pgm (UQW22_03640).
* 2-Deoxy-D-ribose 5-phosphate <=> D-Glyceraldehyde 3-phosphate. 2-Deoxy-D-ribose 5-phosphate <=> D-Glyceraldehyde 3-phosphate + Acetaldehyde (R01066, EC 4.1.2.4). Catalysed by deoxyribose-phosphate aldolase: deoC (UQW22_18065).

## Modules complete in this genome
* PRPP biosynthesis, ribose-5P => PRPP (M00005)
* Pentose phosphate pathway, oxidative phase, glucose-6P => ribulose-5P (M00006)
* Pentose phosphate pathway, non-oxidative phase, fructose-6P => ribose-5P (M00007)
